Organism: Natronorubrum bangense JCM 10635, genome GCF_004799645.1 (Euryarchaeota); 1 of 1 orthologous groups of one pathway present.

- Eda, 2-keto-3-deoxy-6-phosphogluconate aldolase (COG0800; EC 4.1.2.14): DV706_RS10950 (WP_006064561.1, 217 aa)
  2-dehydro-3-deoxy-6-phospho-D-gluconate = D-glyceraldehyde 3-phosphate + pyruvate

Pathway or system: Entner-Doudoroff pathway.
